A KEGG organism pathway
Organism: Corynebacterium efficiens (Prokaryotes > Bacteria > Actinomycetota > Corynebacterium)
Derived from the reference map by orthology, which does not show that the pathway is active here.

## Reaction sequence 1
Step 1: 5-Phospho-alpha-D-ribose 1-diphosphate <=> 1-(5-Phospho-D-ribosyl)-ATP. 1-(5-Phospho-D-ribosyl)-ATP + Diphosphate <=> ATP + 5-Phospho-alpha-D-ribose 1-diphosphate (R01071, EC 2.4.2.17). Catalysed by ATP phosphoribosyltransferase: hisG (CE1634).
Step 2: 1-(5-Phospho-D-ribosyl)-ATP => Phosphoribosyl-AMP. 1-(5-Phospho-D-ribosyl)-ATP + H2O <=> Phosphoribosyl-AMP + Diphosphate (R04035, EC 3.6.1.31). Catalysed by phosphoribosyl-ATP pyrophosphohydrolase: hisE (CE1635).
Step 3: Phosphoribosyl-AMP => 5-(5-Phospho-D-ribosylaminoformimino)-1-(5-phosphoribosyl)-imidazole-4-carboxamide. Phosphoribosyl-AMP + H2O <=> 5-(5-Phospho-D-ribosylaminoformimino)-1-(5-phosphoribosyl)-imidazole-4-carboxamide (R04037, EC 3.5.4.19). Catalysed by phosphoribosyl-AMP cyclohydrolase: CE1993.
Step 4: 5-(5-Phospho-D-ribosylaminoformimino)-1-(5-phosphoribosyl)-imidazole-4-carboxamide <=> N-(5'-Phospho-D-1'-ribulosylformimino)-5-amino-1-(5''-phospho-D-ribosyl)-4-imidazolecarboxamide (R04640, EC 5.3.1.16). Catalysed by phosphoribosyl isomerase A: hisA (CE1996).
Step 5: N-(5'-Phospho-D-1'-ribulosylformimino)-5-amino-1-(5''-phospho-D-ribosyl)-4-imidazolecarboxamide => D-erythro-1-(Imidazol-4-yl)glycerol 3-phosphate. N-(5'-Phospho-D-1'-ribulosylformimino)-5-amino-1-(5''-phospho-D-ribosyl)-4-imidazolecarboxamide + L-Glutamine <=> D-erythro-1-(Imidazol-4-yl)glycerol 3-phosphate + 1-(5'-Phosphoribosyl)-5-amino-4-imidazolecarboxamide + L-Glutamate (R04558, EC 4.3.2.10). Catalysed by imidazole glycerol-phosphate synthase subunit HisF: hisF (CE1994); imidazole glycerol-phosphate synthase subunit HisH: hisH (CE1997).
Step 6: D-erythro-1-(Imidazol-4-yl)glycerol 3-phosphate => 3-(Imidazol-4-yl)-2-oxopropyl phosphate. D-erythro-1-(Imidazol-4-yl)glycerol 3-phosphate <=> 3-(Imidazol-4-yl)-2-oxopropyl phosphate + H2O (R03457, EC 4.2.1.19). Catalysed by imidazoleglycerol-phosphate dehydratase: hisB (CE2001).
Step 7: 3-(Imidazol-4-yl)-2-oxopropyl phosphate <=> L-Histidinol phosphate. L-Histidinol phosphate + 2-Oxoglutarate <=> 3-(Imidazol-4-yl)-2-oxopropyl phosphate + L-Glutamate (R03243, EC 2.6.1.9). Catalysed by histidinol-phosphate aminotransferase: CE0193, hisC (CE2002), CE2136.
Step 8: L-Histidinol phosphate => L-Histidinol. L-Histidinol phosphate + H2O <=> L-Histidinol + Orthophosphate (R03013, EC 3.1.3.15). Catalysed by histidinol-phosphatase: CE0809.
Step 9: L-Histidinol => L-Histidinal. L-Histidinol + NAD+ <=> L-Histidinal + NADH + H+ (R03012, EC 1.1.1.23). Catalysed by histidinol dehydrogenase: hisD (CE2003).
Step 10: L-Histidinal => L-Histidine. L-Histidinal + H2O + NAD+ <=> L-Histidine + NADH + H+ (R01163, EC 1.1.1.23). Catalysed by histidinol dehydrogenase: hisD.

## Further reactions
- N-Formimino-L-glutamate => L-Glutamate. N-Formimino-L-glutamate + H2O <=> L-Glutamate + Formamide (R02285, EC 3.5.3.8). Catalysed by formiminoglutamase: CE1257.
- Imidazole-4-acetaldehyde => Imidazole-4-acetate. Imidazole-4-acetaldehyde + NAD+ + H2O <=> Imidazole-4-acetate + NADH + H+ (R04065, EC 1.2.1.3). Catalysed by aldehyde dehydrogenase (NAD+): CE0079, CE0555.

This pathway is Histidine metabolism - Corynebacterium efficiens.
KEGG pathway cef00340
Class: Metabolism > Amino acid metabolism

## Modules complete in this genome
- Histidine biosynthesis, PRPP => histidine (M00026)
